A KEGG organism pathway
Organism: Enterococcus saccharolyticus (Prokaryotes > Bacteria > Bacilli > Enterococcus)
Projected from a reference pathway through KEGG orthologs, so not all of it need apply to this organism.
Only part of this genome's gene assignments is listed here.

Genes:
  mraY (ACMHDP_13030): phospho-N-acetylmuramoyl-pentapeptide-transferase [K01000; EC 2.7.8.13]
  alr (ACMHDP_10585): alanine racemase [K01775; EC 5.1.1.1]
  murG (ACMHDP_13040): UDP-N-acetylglucosamine--N-acetylmuramyl-(pentapeptide) pyrophosphoryl-undecaprenol N-acetylglucosamine transferase [K02563; EC 2.4.1.227]

This pathway is Vancomycin resistance - Enterococcus saccharolyticus.
KEGG pathway esy01502
Class: Human Diseases > Drug resistance: antimicrobial
